A KEGG organism pathway
Organism: Arcanobacterium pinnipediorum (Prokaryotes > Bacteria > Actinomycetota > Arcanobacterium)
The steps and any description are KEGG's general ones. This genome's genes are matched to them by orthology.

[Reactions]
Succinate + Quinone => Fumarate + Hydroquinone. Quinone + Succinate <=> Hydroquinone + Fumarate (R02164, EC 1.3.5.1). Catalysed by succinate dehydrogenase flavoprotein subunit: NG665_06585; succinate dehydrogenase iron-sulfur subunit: NG665_06580; succinate dehydrogenase cytochrome b subunit: NG665_06590.
Ubiquinone + NADH + H+ => Ubiquinol + NAD+. Ubiquinone + NADH + H+ + 4 H+ <=> Ubiquinol + NAD+ + 4 H+ (R11945, EC 7.1.1.2). Catalysed by NADH-quinone oxidoreductase subunit A: NG665_01250; NADH-quinone oxidoreductase subunit B: NG665_01255; NADH-quinone oxidoreductase subunit C: NG665_01260; NADH-quinone oxidoreductase subunit D: NG665_01265; NADH-quinone oxidoreductase subunit E: nuoE (NG665_01270); NADH-quinone oxidoreductase subunit F: nuoF (NG665_01275); NADH-quinone oxidoreductase subunit G: NG665_01280; NADH-quinone oxidoreductase subunit H: nuoH (NG665_01285); NADH-quinone oxidoreductase subunit I: nuoI (NG665_01290); NADH-quinone oxidoreductase subunit J: NG665_01295; NADH-quinone oxidoreductase subunit K: nuoK (NG665_01300); NADH-quinone oxidoreductase subunit L: nuoL (NG665_01305); NADH-quinone oxidoreductase subunit M: NG665_01310; NADH-quinone oxidoreductase subunit N: nuoN (NG665_01315).

[Other genes on the map]
NG665_05850: NAD(P)/FAD-dependent oxidoreductase [K03885; EC 1.6.5.9]
NG665_05415: cytochrome ubiquinol oxidase subunit I [K00425; EC 7.1.1.7]
cydB (NG665_05420): cytochrome d ubiquinol oxidase subunit II [K00426; EC 7.1.1.7]
atpA (NG665_01640): F0F1 ATP synthase subunit alpha [K02111; EC 7.1.2.2, 7.2.2.1]
atpD (NG665_01650): F0F1 ATP synthase subunit beta [K02112; EC 7.1.2.2, 7.2.2.1]
NG665_01645: F0F1 ATP synthase subunit gamma [K02115]
atpC (NG665_01655): ATP synthase F1 subunit epsilon [K02114]
atpB (NG665_01620): F0F1 ATP synthase subunit A [K02108]
atpF (NG665_01630): F0F1 ATP synthase subunit B [K02109]
atpE (NG665_01625): ATP synthase F0 subunit C [K02110]
NG665_01035: inorganic diphosphatase [K01507; EC 3.6.1.1]

The pathway described above: Oxidative phosphorylation - Arcanobacterium pinnipediorum
KEGG pathway apii00190
Class: Metabolism > Energy metabolism

[Modules complete in this genome]
NADH:quinone oxidoreductase, prokaryotes (M00144)
